One subsystem of EMBL GEMs Marinimicrobium agarilyticum DSM 16975, a genome-scale metabolic model of Marinimicrobium agarilyticum DSM 16975: 21 reactions and 22 genes.
The model file names no subsystems; reactions are grouped by the subsystem or pathway that their identifiers have in BiGG, VMH, KEGG or MetaCyc, so a group may be only a fragment of its pathway.

1. 4-aminobutyrate transaminase, EC 2.6.1.19
   4-Aminobutanoate + 2-Oxoglutarate → L-Glutamate + Succinic semialdehyde  (cytosol)
   Genes: WP_027329623.1 or WP_036186491.1 or WP_036189290.1

2. N-acetylglutamate synthase, EC 2.3.1.1
   Acetyl-CoA + L-Glutamate → N-Acetyl-L-glutamate + CoA + H+  (cytosol)
   Genes: WP_027328672.1 or WP_027330391.1

3. Acetylglutamate kinase, EC 2.7.2.8
   N-Acetyl-L-glutamate + ATP → N-Acetyl-L-glutamyl 5-phosphate + ADP  (cytosol)
   Genes: WP_027329877.1

4. N-acetyl-g-glutamyl-phosphate reductase, EC 1.2.1.38
   N-Acetyl-L-glutamate 5-semialdehyde + NADP+ + Phosphate ⇌ N-Acetyl-L-glutamyl 5-phosphate + H+ + NADPH  (cytosol)
   Genes: WP_027330498.1

5. Acetylornithine transaminase, EC 2.6.1.11
   N2-Acetyl-L-ornithine + 2-Oxoglutarate ⇌ N-Acetyl-L-glutamate 5-semialdehyde + L-Glutamate  (cytosol)
   Genes: WP_027329623.1

6. Glutamate 5-kinase, EC 2.7.2.11
   ATP + L-Glutamate → ADP + L-Glutamate 5-phosphate  (cytosol)
   Genes: WP_027328599.1

7. Glutamate-5-semialdehyde dehydrogenase, EC 1.2.1.41
   L-Glutamate 5-phosphate + H+ + NADPH → L-Glutamate 5-semialdehyde + NADP+ + Phosphate  (cytosol)
   Genes: WP_051235455.1

8. L-glutamate 5-semialdehyde dehydratase (spontaneous)
   L-Glutamate 5-semialdehyde → 1-Pyrroline-5-carboxylate + H+ + H2O  (cytosol)
   Genes: none (spontaneous)

9. Pyrroline-5-carboxylate reductase, EC 1.5.1.2
   1-Pyrroline-5-carboxylate + 2 H+ + NADPH → NADP+ + L-Proline  (cytosol)
   Genes: WP_027330464.1

10. Succinate-semialdehyde dehydrogenase (NAD), EC 1.2.1.24
   H2O + NAD+ + Succinic semialdehyde → 2 H+ + NADH + Succinate  (cytosol)
   Genes: WP_027330964.1

11. Succinate-semialdehyde dehydrogenase (NADP), EC 1.2.1.79
   H2O + NADP+ + Succinic semialdehyde → 2 H+ + NADPH + Succinate  (cytosol)
   Genes: WP_027330964.1

12. Acetylornithine deacetylase, EC 3.5.1.16
   N2-Acetyl-L-ornithine + H2O → Acetate + Ornithine  (cytosol)
   Genes: WP_027330390.1

13. Ornithine carbamoyltransferase, EC 2.1.3.3
   Carbamoyl phosphate + Ornithine ⇌ L-Citrulline + H+ + Phosphate  (cytosol)
   Genes: WP_027329624.1

14. Argininosuccinate synthase, EC 6.3.4.5
   L-Aspartate + ATP + L-Citrulline → AMP + N(omega)-(L-Arginino)succinate + H+ + Diphosphate  (cytosol)
   Genes: WP_027329681.1

15. Argininosuccinate lyase, EC 4.3.2.1
   N(omega)-(L-Arginino)succinate ⇌ L-Arginine + Fumarate  (cytosol)
   Genes: WP_027329709.1

16. Arginine decarboxylase, EC 4.1.1.19
   L-Arginine + H+ → Agmatine + CO2  (cytosol)
   Genes: WP_027328995.1

17. Ornithine Decarboxylase, EC 4.1.1.17
   H+ + Ornithine → CO2 + Putrescine  (cytosol)
   Genes: WP_027329522.1

18. Putrescine Transaminase, EC 2.6.1.82
   2-Oxoglutarate + Putrescine → 4-Aminobutanal + L-Glutamate  (cytosol)
   Genes: WP_036189290.1

19. Ornithine transaminase, EC 2.6.1.13
   2-Oxoglutarate + Ornithine → L-Glutamate + L-Glutamate 5-semialdehyde  (cytosol)
   Genes: WP_027329623.1

20. Aminopeptidase (pro-gly)
   H2O + L-Prolinylglycine → Glycine + L-Proline  (cytosol)
   Genes: WP_027329002.1 or WP_027331222.1

21. Carbamoyl-phosphate synthase (glutamine-hydrolysing), EC 6.3.5.5
   2 ATP + L-Glutamine + H2O + Bicarbonate → 2 ADP + Carbamoyl phosphate + L-Glutamate + 2 H+ + Phosphate  (cytosol)
   Genes: WP_027329693.1 or WP_027329975.1 or WP_027329976.1 or (WP_027329975.1 and WP_027329976.1)

Genes: WP_027329623.1, WP_036186491.1, WP_036189290.1, WP_027329877.1, WP_027328672.1, WP_027330391.1, WP_027330390.1, WP_027330498.1, WP_027329002.1, WP_027331222.1, WP_027328995.1, WP_027329709.1, WP_027329681.1, WP_027329693.1, WP_027329975.1, WP_027329976.1, WP_051235455.1, WP_027328599.1, WP_027329624.1, WP_027329522.1, WP_027330464.1, WP_027330964.1

Subsystem: Arginine and proline metabolism